S-adenosyl-L-methionine biosynthesis in Mycetomoellerius zeteki

Class: Amino-acid biosynthesis. Proteins placed by automatic annotation (unreviewed entries).

Sub-pathway: S-adenosyl-L-methionine from L-methionine
Step 1 of 1: methionine adenosyltransferase (EC 2.5.1.6). Genes: ALC60_01988 (A0A151XF74)
  L-methionine + ATP + H2O = S-adenosyl-L-methionine + phosphate + diphosphate [RHEA:21080]
